EMBL GEMs Bacillus halmapalus DSM 8723: Histidine metabolism
Organism: Bacillus halmapalus DSM 8723
10 reactions and 13 genes.
The model file names no subsystems; reactions are grouped by the subsystem or pathway that their identifiers have in BiGG, VMH, KEGG or MetaCyc, so a group may be only a fragment of its pathway.

- Allantoate + H2O <-> (-)-Ureidoglycolate + Urea in the cytosol. Allantoate amidinohydrolase  reversible (EC 3.5.3.4), encoded by WP_078382832.1.
- H2O + L-Histidinol phosphate -> L-Histidinol + Phosphate in the cytosol. Histidinol-phosphatase (EC 3.1.3.15), encoded by WP_078379390.1 or WP_078380140.1 or WP_078380762.1.
- H2O + L-Histidinol + 2 NAD+ -> 3 H+ + L-Histidine + 2 NADH in the cytosol. Histidinol dehydrogenase (EC 1.1.1.23), encoded by WP_078380677.1 or WP_078382621.1.
- L-Histidine -> Ammonium + Urocanate in the cytosol. Histidase r (EC 4.3.1.3), encoded by WP_078381240.1.
- H2O + Urocanate -> 4-Imidazolone-5-propanoate in the cytosol. Urocanase (EC 4.2.1.49), encoded by WP_078381239.1.
- H2O + 4-Imidazolone-5-propanoate -> H+ + N-Formimidoyl-L-glutamate in the cytosol. Imidazolonepropionase (EC 3.5.2.7), encoded by WP_078381118.1.
- 1-(5-Phosphoribosyl)-5-[(5-phosphoribosylamino)methylideneamino]imidazole-4-carboxamide <-> 5-[(5-phospho-1-deoxyribulos-1-ylamino)methylideneamino]-1-(5-phosphoribosyl)imidazole-4-carboxamide in the cytosol. 1-(5-phosphoribosyl)-5-[(5-phosphoribosylamino)methylideneamino)imidazole-4-carboxamide isomerase (EC 5.3.1.16), encoded by WP_078378950.1.
- ATP + Alpha-D-Ribose 5-phosphate <-> AMP + H+ + 5-Phospho-alpha-D-ribose 1-diphosphate in the cytosol. Phosphoribosylpyrophosphate synthetase (EC 2.7.6.1), encoded by WP_078378390.1.
- ATP + 5-Phospho-alpha-D-ribose 1-diphosphate -> Diphosphate + 1-(5-Phosphoribosyl)-ATP in the cytosol. ATP phosphoribosyltransferase (EC 2.4.2.17), encoded by WP_078378947.1.
- H2O + 1-(5-Phosphoribosyl)-ATP -> H+ + Diphosphate + 1-(5-Phosphoribosyl)-AMP in the cytosol. Phosphoribosyl-ATP pyrophosphatase (EC 3.6.1.31), encoded by WP_078378952.1.

Genes: WP_078382832.1, WP_078378947.1, WP_078381240.1, WP_078380677.1, WP_078382621.1, WP_078379390.1, WP_078380140.1, WP_078380762.1, WP_078381118.1, WP_078378952.1, WP_078378950.1, WP_078378390.1, WP_078381239.1